# Multi-process regulation > calcium-dependent signalling > SnRK2-interacting calcium sensor activities

Organism: Erigeron canadensis
Source: MapMan bin assignment (PLAZA 5.0)

Multi-process regulation > calcium-dependent signalling > SnRK2-interacting calcium sensor activities > SCS-clade calcium sensor (1):
ECA233G0594

Multi-process regulation > calcium-dependent signalling > SnRK2-interacting calcium sensor activities > SRC1-clade calcium sensor (4):
ECA234G3020, ECA236G2154, ECA236G3146, ECA236G1656

Multi-process regulation > calcium-dependent signalling > SnRK2-interacting calcium sensor activities > SRC2-clade calcium sensor (5):
- ECA234G2531
- ECA236G3146
- ECA234G3020
- ECA236G1656
- ECA236G2154

Identifier: 27.7.3
Parent bin: Multi-process regulation > calcium-dependent signalling
Child terms with annotated genes: Multi-process regulation > calcium-dependent signalling > SnRK2-interacting calcium sensor activities > SCS-clade calcium sensor (1); Multi-process regulation > calcium-dependent signalling > SnRK2-interacting calcium sensor activities > SRC1-clade calcium sensor (4); Multi-process regulation > calcium-dependent signalling > SnRK2-interacting calcium sensor activities > SRC2-clade calcium sensor (5)
